MapMan bin: Protein homeostasis > ubiquitin-proteasome system > ubiquitin-fold protein deconjugation > SUMO deconjugation > peptidase (DeSI)
Species: Trochodendron aralioides
Database: MapMan bin assignment (PLAZA 5.0)
Identifier: 19.2.3.2.5
Parent bin: Protein homeostasis > ubiquitin-proteasome system > ubiquitin-fold protein deconjugation > SUMO deconjugation

Genes assigned to this bin (2):
- TAR362G1211
- TAR633G1583
